A KEGG organism pathway
Organism: Methylomicrobium lacus (Prokaryotes > Bacteria > other Gammaproteobacteria > Methylomicrobium)
The steps and any description are KEGG's general ones. This genome's genes are matched to them by orthology.
Only part of this genome's gene assignments is listed here.

## Interactions and regulation (reference wiring, genes placed by orthology)
* Orthophosphate is linked to phoR (relation type not given).
* phoR activates phoB by phosphorylation.
* phoB induces expression of ACEPPP_04570 [ALP]/ACEPPP_17205 [ALP].
* Magnesium cation is linked to ACEPPP_11325 [phoQ] (relation type not given).
* ACEPPP_11325 [phoQ] activates ACEPPP_10935 [phoP] by phosphorylation.
* Polymyxin B is linked to ACEPPP_11325 [phoQ] (relation type not given).
* Potassium cation activates ACEPPP_05505 [kdpD].
* Nitrogen is linked to glnL and ACEPPP_11130 [ntrY] (relation type not given).
* glnL activates ntrC by phosphorylation.
* ntrC induces expression of glnA.

## Genes
* petA (ACEPPP_11340): ubiquinol-cytochrome c reductase iron-sulfur subunit [K00411; EC 7.1.1.8]
* cydX (ACEPPP_11995): cytochrome bd-I ubiquinol oxidase subunit X [K00424; EC 7.1.1.7]
* ACEPPP_12005: cytochrome ubiquinol oxidase subunit I [K00425; EC 7.1.1.7]
* glnD (ACEPPP_18300): [protein-PII] uridylyltransferase [K00990; EC 2.7.7.59]
* ACEPPP_04570: alkaline phosphatase [K01077; EC 3.1.3.1]
* ACEPPP_17205: alkaline phosphatase [K01077; EC 3.1.3.1]
* kdpA (ACEPPP_05480): potassium-transporting ATPase potassium-binding subunit [K01546]
* kdpB (ACEPPP_05485): potassium-transporting ATPase ATP-binding subunit [K01547; EC 7.2.2.6]
* kdpC (ACEPPP_05490): potassium-transporting ATPase KdpC subunit [K01548]
* wecB (ACEPPP_06505): UDP-N-acetylglucosamine 2-epimerase (non-hydrolysing) [K01791; EC 5.1.3.14]
* glnA (ACEPPP_02305): glutamine synthetase [K01915; EC 6.3.1.2]
* cpaB (ACEPPP_17775): pilus assembly protein CpaB [K02279]
* dnaA (ACEPPP_10185): chromosomal replication initiator protein [K02313]
* ACEPPP_17790: Flp family type IVb pilin [K02651]
* ACEPPP_10915: RNA polymerase factor sigma-54 [K03092]
* csrA (ACEPPP_17110): carbon storage regulator [K03563]
* msrP (ACEPPP_01370): methionine sulfoxide reductase catalytic subunit [K07147; EC 1.8.-.-]
* ACEPPP_05755: FecR domain-containing protein [K07165]
* ACEPPP_05790: FecR domain-containing protein [K07165]
* ACEPPP_05830: FecR domain-containing protein [K07165]
* phoR (ACEPPP_13160): two-component system, OmpR family, phosphate regulon sensor histidine kinase PhoR [K07636; EC 2.7.13.3]
* ACEPPP_11325: ATP-binding protein [K07637; EC 2.7.13.3]
* ACEPPP_05505: DUF4118 domain-containing protein [K07646; EC 2.7.13.3]
* phoB (ACEPPP_13155): two-component system, OmpR family, phosphate regulon response regulator PhoB [K07657]
* ACEPPP_10935: response regulator transcription factor [K07660]
* ACEPPP_00405: two-component system, NarL family, response regulator DevR [K07695]
* glnL (ACEPPP_02310): two-component system, NtrC family, nitrogen regulation sensor histidine kinase GlnL [K07708; EC 2.7.13.3]
* ntrC (ACEPPP_02315): two-component system, NtrC family, nitrogen regulation response regulator GlnG [K07712]
* ACEPPP_01240: TolC family outer membrane protein [K12340]
* ACEPPP_11130: ATP-binding protein [K13598; EC 2.7.13.3]

Name of this pathway: Two-component system - Methylomicrobium lacus
KEGG pathway mlau02020
Class: Environmental Information Processing > Signal transduction
